Degradation of flavonoids - Halobacillus salinarum
KEGG pathway hsan00946
Organism: Halobacillus salinarum (Prokaryotes > Bacteria > Bacilli > Halobacillus)
Projected from a reference pathway through KEGG orthologs, so not all of it need apply to this organism.
Only part of this genome's gene assignments is listed here.
Class: Metabolism > Biosynthesis of other secondary metabolites

## Reactions
- Daidzin => Daidzein. Daidzin + H2O <=> Daidzein + beta-D-Glucose (R13051, EC 3.2.1.21). Catalysed by beta-glucosidase: MUN89_08535, bglX (MUN89_19335).
- Genistin => Genistein. Genistin + H2O <=> Genistein + beta-D-Glucose (R13052, EC 3.2.1.21). Catalysed by beta-glucosidase: MUN89_08535, bglX.
- Isoquercitrin => Quercetin. Isoquercitrin + H2O <=> Quercetin + beta-D-Glucose (R13065, EC 3.2.1.21). Catalysed by beta-glucosidase: MUN89_08535, bglX.
- Naringenin 7-O-beta-D-glucoside => Naringenin. Naringenin 7-O-beta-D-glucoside + H2O <=> Naringenin + beta-D-Glucose (R13081, EC 3.2.1.21). Catalysed by beta-glucosidase: MUN89_08535, bglX.
